Fatty acid synthesis in Selenomonas flueggei ATCC 43531
Subsystem of AGORA2 Selenomonas flueggei ATCC 43531, a genome-scale metabolic model of Selenomonas flueggei ATCC 43531, version 2.01. It holds 87 reactions and 6 genes.

reaction | equation | compartment | EC | gene rule | PMID
3-oxoacyl-[acyl-carrier-protein] synthase (n-C10:0) | proton + Malonyl-[acyl-carrier protein] + Octanoyl-ACP (n-C8:0ACP) → 3-Oxodecanoyl-[acyl-carrier protein] + acyl carrier protein + Carbon dioxide | cytosol | 2.3.1.41 | HMPREF0908_RS01020 and HMPREF0908_RS00990 | -
3-oxoacyl-[acyl-carrier-protein] reductase (n-C10:0) | 3-Oxodecanoyl-[acyl-carrier protein] + proton + Nicotinamide adenine dinucleotide phosphate - reduced ⇌ (R)-3-Hydroxydecanoyl-[acyl-carrier protein] + Nicotinamide adenine dinucleotide phosphate | cytosol | 1.1.1.100 | HMPREF0908_RS08270 or HMPREF0908_RS02200 or HMPREF0908_RS01005 | -
acyl-[acyl-carrier-protein] synthetase  (n-C12:0) | acyl carrier protein + ATP + laurate → AMP + Dodecanoyl-ACP (n-C12:0ACP) + Diphosphate | cytosol | 6.2.1.20 | - | -
3-oxoacyl-[acyl-carrier-protein] synthase (n-C14:0) | Dodecanoyl-ACP (n-C12:0ACP) + proton + Malonyl-[acyl-carrier protein] → 3-Oxotetradecanoyl-[acyl-carrier protein] + acyl carrier protein + Carbon dioxide | cytosol | 2.3.1.41 | HMPREF0908_RS01020 and HMPREF0908_RS00990 | -
3-oxoacyl-[acyl-carrier-protein] reductase (n-C14:0) | 3-Oxotetradecanoyl-[acyl-carrier protein] + proton + Nicotinamide adenine dinucleotide phosphate - reduced ⇌ (R)-3-Hydroxytetradecanoyl-[acyl-carrier protein] + Nicotinamide adenine dinucleotide phosphate | cytosol | 1.1.1.100 | HMPREF0908_RS08270 or HMPREF0908_RS02200 or HMPREF0908_RS01005 | -
10-methyl-undecanoyl-ACPmalonyl-[acyl-carrier-protein] C-acyltransferase (decarboxylating) | 10-methyl-undecanoyl-ACP + proton + Malonyl-[acyl-carrier protein] → 12-methyl-3-oxo-tridecanoyl-ACP + acyl carrier protein + Carbon dioxide | cytosol | 2.3.1.41 | HMPREF0908_RS00990 and HMPREF0908_RS01020 | -
12-methyl-3-oxo-tridecanoyl-ACPNADP+ oxidoreductase | 12-methyl-3-oxo-tridecanoyl-ACP + proton + Nicotinamide adenine dinucleotide phosphate - reduced ⇌ 12-methyl-3-hydroxy-tridecanoyl-ACP + Nicotinamide adenine dinucleotide phosphate | cytosol | 1.1.1.100 | HMPREF0908_RS08270 or HMPREF0908_RS02200 or HMPREF0908_RS01005 | -
3-oxoacyl-[acyl-carrier-protein] synthase (n-C12:0) | Decanoyl-ACP (n-C10:0ACP) + proton + Malonyl-[acyl-carrier protein] → 3-Oxododecanoyl-[acyl-carrier protein] + acyl carrier protein + Carbon dioxide | cytosol | 2.3.1.41 | HMPREF0908_RS01020 and HMPREF0908_RS00990 | -
3-oxoacyl-[acyl-carrier-protein] reductase (n-C12:0) | 3-Oxododecanoyl-[acyl-carrier protein] + proton + Nicotinamide adenine dinucleotide phosphate - reduced ⇌ (R)-3-Hydroxydodecanoyl-[acyl-carrier protein] + Nicotinamide adenine dinucleotide phosphate | cytosol | 1.1.1.100 | HMPREF0908_RS02200 or HMPREF0908_RS01005 or HMPREF0908_RS08270 | -
12-methyl-tridecanoyl-ACPmalonyl-[acyl-carrier-protein] C-acyltransferase (decarboxylating) | 12-methyl-tridecanoyl-ACP + proton + Malonyl-[acyl-carrier protein] → 14-methyl-3-oxo-pentadecanoyl-ACP + acyl carrier protein + Carbon dioxide | cytosol | 2.3.1.41 | HMPREF0908_RS01020 and HMPREF0908_RS00990 | -
14-methyl-3-oxo-pentadecanoyl-ACPNADP+ oxidoreductase | 14-methyl-3-oxo-pentadecanoyl-ACP + proton + Nicotinamide adenine dinucleotide phosphate - reduced ⇌ 14-methyl-3-hydroxy-pentadecanoyl-ACP + Nicotinamide adenine dinucleotide phosphate | cytosol | 1.1.1.100 | HMPREF0908_RS08270 or HMPREF0908_RS02200 or HMPREF0908_RS01005 | -
3-oxoacyl-[acyl-carrier-protein] synthase (n-C16:0) | proton + Malonyl-[acyl-carrier protein] + Myristoyl-ACP (n-C14:0ACP) → 3-Oxohexadecanoyl-[acyl-carrier protein] + acyl carrier protein + Carbon dioxide | cytosol | 2.3.1.41 | HMPREF0908_RS00990 and HMPREF0908_RS01020 | -
3-oxoacyl-[acyl-carrier-protein] reductase (n-C16:0) | 3-Oxohexadecanoyl-[acyl-carrier protein] + proton + Nicotinamide adenine dinucleotide phosphate - reduced ⇌ R-3-hydroxypalmitoyl-[acyl-carrier protein] + Nicotinamide adenine dinucleotide phosphate | cytosol | 1.1.1.100 | HMPREF0908_RS08270 or HMPREF0908_RS01005 or HMPREF0908_RS02200 | -
3-oxoacyl-[acyl-carrier-protein] synthase (n-C18:0) | proton + Malonyl-[acyl-carrier protein] + Palmitoyl-ACP (n-C16:0ACP) → 3-Oxooctadecanoyl-[acyl-carrier protein] + acyl carrier protein + Carbon dioxide | cytosol | 2.3.1.41 | HMPREF0908_RS00990 and HMPREF0908_RS01020 | -
3-oxoacyl-[acyl-carrier-protein] reductase (n-C18:0) | 3-Oxooctadecanoyl-[acyl-carrier protein] + proton + Nicotinamide adenine dinucleotide phosphate - reduced ⇌ (R)-3-Hydroxyoctadecanoyl-[acyl-carrier protein] + Nicotinamide adenine dinucleotide phosphate | cytosol | 1.1.1.100 | HMPREF0908_RS08270 or HMPREF0908_RS02200 or HMPREF0908_RS01005 | -
2-methylpropionyl-ACPmalonyl-[acyl-carrier-protein] C-acyltransferase (decarboxylating) | 2-methylpropionyl-ACP,isobutyryl-ACP + proton + Malonyl-[acyl-carrier protein] → 4-methyl-3-oxo-pentanoyl-ACP + acyl carrier protein + Carbon dioxide | cytosol | 2.3.1.41 | HMPREF0908_RS01020 and HMPREF0908_RS00990 | -
4-methyl-3-oxo-pentanoyl-ACPNADP+ oxidoreductase | 4-methyl-3-oxo-pentanoyl-ACP + proton + Nicotinamide adenine dinucleotide phosphate - reduced ⇌ 4-methyl-3-hydroxy-pentanoyl-ACP + Nicotinamide adenine dinucleotide phosphate | cytosol | 1.1.1.100 | HMPREF0908_RS02200 or HMPREF0908_RS01005 or HMPREF0908_RS08270 | -
3-methylbutanoyl-ACPmalonyl-[acyl-carrier-protein] C-acyltransferase (decarboxylating) | 3-methylbutanoyl-ACP,isovaleryl-ACP + proton + Malonyl-[acyl-carrier protein] → 5-methyl-3-oxo-hexanoyl-ACP + acyl carrier protein + Carbon dioxide | cytosol | 2.3.1.41 | HMPREF0908_RS01020 and HMPREF0908_RS00990 | -
5-methyl-3-oxo-hexanoyl-ACPNADP+ oxidoreductase | 5-methyl-3-oxo-hexanoyl-ACP + proton + Nicotinamide adenine dinucleotide phosphate - reduced ⇌ 5-methyl-3-hydroxy-hexanoyl-ACP + Nicotinamide adenine dinucleotide phosphate | cytosol | 1.1.1.100 | HMPREF0908_RS08270 or HMPREF0908_RS02200 or HMPREF0908_RS01005 | -
5-methyl-3-hydroxy-hexanoyl-ACP hydro-lyase | 5-methyl-3-hydroxy-hexanoyl-ACP → 5-methyl-trans-hex-2-enoyl-ACP + Water | cytosol | 4.2.1.59 | - | -
5-methyl-trans-hex-2-enoyl-ACPNAD+ oxidoreductase (A-specific) | 5-methyl-trans-hex-2-enoyl-ACP + proton + Nicotinamide adenine dinucleotide - reduced → 5-methyl-hexanoyl-ACP + Nicotinamide adenine dinucleotide | cytosol | 1.3.1.9 | - | -
5-methyl-hexanoyl-ACPmalonyl-[acyl-carrier-protein] C-acyltransferase (decarboxylating) | 5-methyl-hexanoyl-ACP + proton + Malonyl-[acyl-carrier protein] → 7-methyl-3-oxo-octanoyl-ACP + acyl carrier protein + Carbon dioxide | cytosol | 2.3.1.41 | HMPREF0908_RS00990 and HMPREF0908_RS01020 | -
7-methyl-3-oxo-octanoyl-ACPNADP+ oxidoreductase | 7-methyl-3-oxo-octanoyl-ACP + proton + Nicotinamide adenine dinucleotide phosphate - reduced ⇌ 7-methyl-3-hydroxy-octanoyl-ACP + Nicotinamide adenine dinucleotide phosphate | cytosol | 1.1.1.100 | HMPREF0908_RS08270 or HMPREF0908_RS02200 or HMPREF0908_RS01005 | -
7-methyl-3-hydroxy-octanoyl-ACP hydro-lyase | 7-methyl-3-hydroxy-octanoyl-ACP → 7-methyl-trans-oct-2-enoyl-ACP + Water | cytosol | 4.2.1.59 | - | -
7-methyl-trans-oct-2-enoyl-ACPNAD+ oxidoreductase (A-specific) | 7-methyl-trans-oct-2-enoyl-ACP + proton + Nicotinamide adenine dinucleotide - reduced → 7-methyl-octanoyl-ACP + Nicotinamide adenine dinucleotide | cytosol | 1.3.1.9 | - | -
7-methyl-octanoyl-ACPmalonyl-[acyl-carrier-protein] C-acyltransferase (decarboxylating) | 7-methyl-octanoyl-ACP + proton + Malonyl-[acyl-carrier protein] → 9-methyl-3-oxo-decanoyl-ACP + acyl carrier protein + Carbon dioxide | cytosol | 2.3.1.41 | HMPREF0908_RS00990 and HMPREF0908_RS01020 | -
9-methyl-3-oxo-decanoyl-ACPNADP+ oxidoreductase | 9-methyl-3-oxo-decanoyl-ACP + proton + Nicotinamide adenine dinucleotide phosphate - reduced ⇌ 9-methyl-3-hydroxy-decanoyl-ACP + Nicotinamide adenine dinucleotide phosphate | cytosol | 1.1.1.100 | HMPREF0908_RS01005 or HMPREF0908_RS02200 or HMPREF0908_RS08270 | -
9-methyl-3-hydroxy-decanoyl-ACP hydro-lyase | 9-methyl-3-hydroxy-decanoyl-ACP → 9-methyl-trans-dec-2-enoyl-ACP + Water | cytosol | 4.2.1.59 | - | -
9-methyl-trans-dec-2-enoyl-ACPNAD+ oxidoreductase (A-specific) | 9-methyl-trans-dec-2-enoyl-ACP + proton + Nicotinamide adenine dinucleotide - reduced → 9-methyl-decanoyl-ACP + Nicotinamide adenine dinucleotide | cytosol | 1.3.1.9 | - | -
9-methyl-decanoyl-ACPmalonyl-[acyl-carrier-protein] C-acyltransferase (decarboxylating) | 9-methyl-decanoyl-ACP + proton + Malonyl-[acyl-carrier protein] → 11-methyl-3-oxo-dodecanoyl-ACP + acyl carrier protein + Carbon dioxide | cytosol | 2.3.1.41 | HMPREF0908_RS01020 and HMPREF0908_RS00990 | -
11-methyl-3-oxo-dodecanoyl-ACPNADP+ oxidoreductase | 11-methyl-3-oxo-dodecanoyl-ACP + proton + Nicotinamide adenine dinucleotide phosphate - reduced ⇌ 11-methyl-3-hydroxy-dodecanoyl-ACP + Nicotinamide adenine dinucleotide phosphate | cytosol | 1.1.1.100 | HMPREF0908_RS01005 or HMPREF0908_RS02200 or HMPREF0908_RS08270 | -
11-methyl-3-hydroxy-dodecanoyl-ACP hydro-lyase | 11-methyl-3-hydroxy-dodecanoyl-ACP → 11-methyl-trans-dodec-2-enoyl-ACP + Water | cytosol | 4.2.1.59 | - | -
11-methyl-trans-dodec-2-enoyl-ACPNAD+ oxidoreductase (A-specific) | 11-methyl-trans-dodec-2-enoyl-ACP + proton + Nicotinamide adenine dinucleotide - reduced → 11-methyl-dodecanoyl-ACP + Nicotinamide adenine dinucleotide | cytosol | 1.3.1.9 | - | -
11-methyl-dodecanoyl-ACPmalonyl-[acyl-carrier-protein] C-acyltransferase (decarboxylating) | 11-methyl-dodecanoyl-ACP + proton + Malonyl-[acyl-carrier protein] → 13-methyl-3-oxo-tetra-decanoyl-ACP + acyl carrier protein + Carbon dioxide | cytosol | 2.3.1.41 | HMPREF0908_RS01020 and HMPREF0908_RS00990 | -
13-methyl-3-oxo-tetra-decanoyl-ACPNADP+ oxidoreductase | 13-methyl-3-oxo-tetra-decanoyl-ACP + proton + Nicotinamide adenine dinucleotide phosphate - reduced ⇌ 13-methyl-3-hydroxy-tetra-decanoyl-ACP + Nicotinamide adenine dinucleotide phosphate | cytosol | 1.1.1.100 | HMPREF0908_RS02200 or HMPREF0908_RS01005 or HMPREF0908_RS08270 | -
13-methyl-3-hydroxy-tetra-decanoyl-ACP hydro-lyase | 13-methyl-3-hydroxy-tetra-decanoyl-ACP → 13-methyl-trans-tetra-dec-2-enoyl-ACP + Water | cytosol | 4.2.1.59 | - | -
13-methyl-trans-tetra-dec-2-enoyl-ACPNAD+ oxidoreductase (A-specific) | 13-methyl-trans-tetra-dec-2-enoyl-ACP + proton + Nicotinamide adenine dinucleotide - reduced → 13-methyl-tetra-decanoyl-ACP + Nicotinamide adenine dinucleotide | cytosol | 1.3.1.9 | - | -
13-methyl-tetra-decanoyl-ACPmalonyl-[acyl-carrier-protein] C-acyltransferase (decarboxylating) | 13-methyl-tetra-decanoyl-ACP + proton + Malonyl-[acyl-carrier protein] → 15-methyl-3-oxo-hexa-decanoyl-ACP + acyl carrier protein + Carbon dioxide | cytosol | 2.3.1.41 | HMPREF0908_RS00990 and HMPREF0908_RS01020 | -
15-methyl-3-oxo-hexa-decanoyl-ACPNADP+ oxidoreductase | 15-methyl-3-oxo-hexa-decanoyl-ACP + proton + Nicotinamide adenine dinucleotide phosphate - reduced ⇌ 15-methyl-3-hydroxy-hexa-decanoyl-ACP + Nicotinamide adenine dinucleotide phosphate | cytosol | 1.1.1.100 | HMPREF0908_RS01005 or HMPREF0908_RS02200 or HMPREF0908_RS08270 | -
15-methyl-3-hydroxy-hexa-decanoyl-ACP hydro-lyase | 15-methyl-3-hydroxy-hexa-decanoyl-ACP → 15-methyl-trans-hexa-dec-2-enoyl-ACP + Water | cytosol | 4.2.1.59 | - | -
15-methyl-trans-hexa-dec-2-enoyl-ACPNAD+ oxidoreductase (A-specific) | 15-methyl-trans-hexa-dec-2-enoyl-ACP + proton + Nicotinamide adenine dinucleotide - reduced → 15-methyl-hexa-decanoyl-ACP + Nicotinamide adenine dinucleotide | cytosol | 1.3.1.9 | - | -
4-methyl-3-oxo-hexanoyl-ACPmalonyl-[acyl-carrier-protein] C-acyltransferase (decarboxylating) | 2-methylbutanoyl-ACP,2-methylbutyryl-ACP + proton + Malonyl-[acyl-carrier protein] → 4-methyl-3-oxo-hexanoyl-ACP + acyl carrier protein + Carbon dioxide | cytosol | 2.3.1.41 | HMPREF0908_RS00990 and HMPREF0908_RS01020 | -
4-methyl-3-oxo-hexanoyl-ACPNADP+ oxidoreductase | 4-methyl-3-oxo-hexanoyl-ACP + proton + Nicotinamide adenine dinucleotide phosphate - reduced ⇌ 4-methyl-3-hydroxy-hexanoyl-ACP + Nicotinamide adenine dinucleotide phosphate | cytosol | 1.1.1.100 | HMPREF0908_RS02200 or HMPREF0908_RS01005 or HMPREF0908_RS08270 | -
4-methyl-3-hydroxy-hexanoyl-ACP hydro-lyase | 4-methyl-3-hydroxy-hexanoyl-ACP → 4-methyl-trans-hex-2-enoyl-ACP + Water | cytosol | 4.2.1.59 | - | -
4-methyl-trans-hex-2-enoyl-ACPNAD+ oxidoreductase (A-specific) | 4-methyl-trans-hex-2-enoyl-ACP + proton + Nicotinamide adenine dinucleotide - reduced → 4-methyl-hexanoyl-ACP + Nicotinamide adenine dinucleotide | cytosol | 1.3.1.9 | - | -
4-methyl-hexanoyl-ACPmalonyl-[acyl-carrier-protein] C-acyltransferase (decarboxylating) | 4-methyl-hexanoyl-ACP + proton + Malonyl-[acyl-carrier protein] → 6-methyl-3-oxo-octanoyl-ACP + acyl carrier protein + Carbon dioxide | cytosol | 2.3.1.41 | HMPREF0908_RS00990 and HMPREF0908_RS01020 | -
6-methyl-3-oxo-octanoyl-ACPNADP+ oxidoreductase | 6-methyl-3-oxo-octanoyl-ACP + proton + Nicotinamide adenine dinucleotide phosphate - reduced ⇌ 6-methyl-3-hydroxy-octanoyl-ACP + Nicotinamide adenine dinucleotide phosphate | cytosol | 1.1.1.100 | HMPREF0908_RS08270 or HMPREF0908_RS01005 or HMPREF0908_RS02200 | -
6-methyl-3-hydroxy-octanoyl-ACP hydro-lyase | 6-methyl-3-hydroxy-octanoyl-ACP → 6-methyl-trans-oct-2-enoyl-ACP + Water | cytosol | 4.2.1.59 | - | -
6-methyl-trans-oct-2-enoyl-ACPNAD+ oxidoreductase (A-specific) | 6-methyl-trans-oct-2-enoyl-ACP + proton + Nicotinamide adenine dinucleotide - reduced → 6-methyl-octanoyl-ACP + Nicotinamide adenine dinucleotide | cytosol | 1.3.1.9 | - | -
6-methyl-octanoyl-ACPmalonyl-[acyl-carrier-protein] C-acyltransferase (decarboxylating) | 6-methyl-octanoyl-ACP + proton + Malonyl-[acyl-carrier protein] → 8-methyl-3-oxo-decanoyl-ACP + acyl carrier protein + Carbon dioxide | cytosol | 2.3.1.41 | HMPREF0908_RS00990 and HMPREF0908_RS01020 | -
8-methyl-3-oxo-decanoyl-ACPNADP+ oxidoreductase | 8-methyl-3-oxo-decanoyl-ACP + proton + Nicotinamide adenine dinucleotide phosphate - reduced ⇌ 8-methyl-3-hydroxy-decanoyl-ACP + Nicotinamide adenine dinucleotide phosphate | cytosol | 1.1.1.100 | HMPREF0908_RS08270 or HMPREF0908_RS02200 or HMPREF0908_RS01005 | -
8-methyl-3-hydroxy-decanoyl-ACP hydro-lyase | 8-methyl-3-hydroxy-decanoyl-ACP → 8-methyl-trans-dec-2-enoyl-ACP + Water | cytosol | 4.2.1.59 | - | -
8-methyl-trans-dec-2-enoyl-ACPNAD+ oxidoreductase (A-specific) | 8-methyl-trans-dec-2-enoyl-ACP + proton + Nicotinamide adenine dinucleotide - reduced → 8-methyl-decanoyl-ACP + Nicotinamide adenine dinucleotide | cytosol | 1.3.1.9 | - | -
8-methyl-decanoyl-ACPmalonyl-[acyl-carrier-protein] C-acyltransferase (decarboxylating) | 8-methyl-decanoyl-ACP + proton + Malonyl-[acyl-carrier protein] → 10-methyl-3-oxo-dodecanoyl-ACP + acyl carrier protein + Carbon dioxide | cytosol | 2.3.1.41 | HMPREF0908_RS00990 and HMPREF0908_RS01020 | -
10-methyl-3-oxo-dodecanoyl-ACPNADP+ oxidoreductase | 10-methyl-3-oxo-dodecanoyl-ACP + proton + Nicotinamide adenine dinucleotide phosphate - reduced ⇌ 10-methyl-3-hydroxy-dodecanoyl-ACP + Nicotinamide adenine dinucleotide phosphate | cytosol | 1.1.1.100 | HMPREF0908_RS08270 or HMPREF0908_RS02200 or HMPREF0908_RS01005 | -
10-methyl-3-hydroxy-dodecanoyl-ACP hydro-lyase | 10-methyl-3-hydroxy-dodecanoyl-ACP → 10-methyl-trans-dodec-2-enoyl-ACP + Water | cytosol | 4.2.1.59 | - | -
10-methyl-trans-dodec-2-enoyl-ACPNAD+ oxidoreductase (A-specific) | 10-methyl-trans-dodec-2-enoyl-ACP + proton + Nicotinamide adenine dinucleotide - reduced → 10-methyl-dodecanoyl-ACP + Nicotinamide adenine dinucleotide | cytosol | 1.3.1.9 | - | -
10-methyl-dodecanoyl-ACPmalonyl-[acyl-carrier-protein] C-acyltransferase (decarboxylating) | 10-methyl-dodecanoyl-ACP + proton + Malonyl-[acyl-carrier protein] → 12-methyl-3-oxo-tetra-decanoyl-ACP + acyl carrier protein + Carbon dioxide | cytosol | 2.3.1.41 | HMPREF0908_RS00990 and HMPREF0908_RS01020 | -
12-methyl-3-oxo-tetra-decanoyl-ACPNADP+ oxidoreductase | 12-methyl-3-oxo-tetra-decanoyl-ACP + proton + Nicotinamide adenine dinucleotide phosphate - reduced ⇌ 12-methyl-3-hydroxy-tetra-decanoyl-ACP + Nicotinamide adenine dinucleotide phosphate | cytosol | 1.1.1.100 | HMPREF0908_RS02200 or HMPREF0908_RS01005 or HMPREF0908_RS08270 | -
12-methyl-3-hydroxy-tetra-decanoyl-ACP hydro-lyase | 12-methyl-3-hydroxy-tetra-decanoyl-ACP → 12-methyl-trans-tetra-dec-2-enoyl-ACP + Water | cytosol | 4.2.1.59 | - | -
12-methyl-trans-tetra-dec-2-enoyl-ACPNAD+ oxidoreductase (A-specific) | 12-methyl-trans-tetra-dec-2-enoyl-ACP + proton + Nicotinamide adenine dinucleotide - reduced → 12-methyl-tetra-decanoyl-ACP + Nicotinamide adenine dinucleotide | cytosol | 1.3.1.9 | - | -
12-methyl-tetra-decanoyl-ACPmalonyl-[acyl-carrier-protein] C-acyltransferase (decarboxylating) | 12-methyl-tetra-decanoyl-ACP + proton + Malonyl-[acyl-carrier protein] → 14-methyl-3-oxo-hexa-decanoyl-ACP + acyl carrier protein + Carbon dioxide | cytosol | 2.3.1.41 | HMPREF0908_RS01020 and HMPREF0908_RS00990 | -
14-methyl-3-oxo-hexa-decanoyl-ACPNADP+ oxidoreductase | 14-methyl-3-oxo-hexa-decanoyl-ACP + proton + Nicotinamide adenine dinucleotide phosphate - reduced ⇌ 14-methyl-3-hydroxy-hexa-decanoyl-ACP + Nicotinamide adenine dinucleotide phosphate | cytosol | 1.1.1.100 | HMPREF0908_RS01005 or HMPREF0908_RS02200 or HMPREF0908_RS08270 | -
14-methyl-3-hydroxy-hexa-decanoyl-ACP hydro-lyase | 14-methyl-3-hydroxy-hexa-decanoyl-ACP → 14-methyl-trans-hexa-dec-2-enoyl-ACP + Water | cytosol | 4.2.1.59 | - | -
14-methyl-trans-hexa-dec-2-enoyl-ACPNAD+ oxidoreductase (A-specific) | 14-methyl-trans-hexa-dec-2-enoyl-ACP + proton + Nicotinamide adenine dinucleotide - reduced → 14-methyl-hexa-decanoyl-ACP + Nicotinamide adenine dinucleotide | cytosol | 1.3.1.9 | - | -
4-methyl-pentanoyl-ACPmalonyl-[acyl-carrier-protein] C-acyltransferase (decarboxylating) | 4-methyl-pentanoyl-ACP + proton + Malonyl-[acyl-carrier protein] → 6-methyl-3-oxo-heptanoyl-ACP + acyl carrier protein + Carbon dioxide | cytosol | 2.3.1.41 | HMPREF0908_RS00990 and HMPREF0908_RS01020 | -
6-methyl-3-oxo-heptanoyl-ACPNADP+ oxidoreductase | 6-methyl-3-oxo-heptanoyl-ACP + proton + Nicotinamide adenine dinucleotide phosphate - reduced ⇌ 6-methyl-3-hydroxy-heptanoyl-ACP + Nicotinamide adenine dinucleotide phosphate | cytosol | 1.1.1.100 | HMPREF0908_RS08270 or HMPREF0908_RS01005 or HMPREF0908_RS02200 | -
3-oxoacyl-[acyl-carrier-protein] synthase (n-C6:0) | Butyryl-ACP (n-C4:0ACP) + proton + Malonyl-[acyl-carrier protein] → 3-Oxohexanoyl-[acyl-carrier protein] + acyl carrier protein + Carbon dioxide | cytosol | 2.3.1.41 | HMPREF0908_RS01020 and HMPREF0908_RS00990 | -
3-oxoacyl-[acyl-carrier-protein] reductase (n-C6:0) | 3-Oxohexanoyl-[acyl-carrier protein] + proton + Nicotinamide adenine dinucleotide phosphate - reduced ⇌ (R)-3-Hydroxyhexanoyl-[acyl-carrier protein] + Nicotinamide adenine dinucleotide phosphate | cytosol | 1.1.1.100 | HMPREF0908_RS02200 or HMPREF0908_RS01005 or HMPREF0908_RS08270 | -
6-methyl-heptanoyl-ACPmalonyl-[acyl-carrier-protein] C-acyltransferase (decarboxylating) | 6-methyl-heptanoyl-ACP + proton + Malonyl-[acyl-carrier protein] → 8-methyl-3-oxo-nonanoyl-ACP + acyl carrier protein + Carbon dioxide | cytosol | 2.3.1.41 | HMPREF0908_RS01020 and HMPREF0908_RS00990 | -
8-methyl-3-oxo-nonanoyl-ACPNADP+ oxidoreductase | 8-methyl-3-oxo-nonanoyl-ACP + proton + Nicotinamide adenine dinucleotide phosphate - reduced ⇌ 8-methyl-3-hydroxy-nonanoyl-ACP + Nicotinamide adenine dinucleotide phosphate | cytosol | 1.1.1.100 | HMPREF0908_RS08270 or HMPREF0908_RS02200 or HMPREF0908_RS01005 | -
3-oxoacyl-[acyl-carrier-protein] synthase (n-C8:0) | proton + Hexanoyl-ACP (n-C6:0ACP) + Malonyl-[acyl-carrier protein] → 3-Oxooctanoyl-[acyl-carrier protein] + acyl carrier protein + Carbon dioxide | cytosol | 2.3.1.41 | HMPREF0908_RS00990 and HMPREF0908_RS01020 | -
3-oxoacyl-[acyl-carrier-protein] reductase (n-C8:0) | 3-Oxooctanoyl-[acyl-carrier protein] + proton + Nicotinamide adenine dinucleotide phosphate - reduced ⇌ (R)-3-Hydroxyoctanoyl-[acyl-carrier protein] + Nicotinamide adenine dinucleotide phosphate | cytosol | 1.1.1.100 | HMPREF0908_RS02200 or HMPREF0908_RS01005 or HMPREF0908_RS08270 | -
8-methyl-nonanoyl-ACPmalonyl-[acyl-carrier-protein] C-acyltransferase (decarboxylating) | 8-methyl-nonanoyl-ACP + proton + Malonyl-[acyl-carrier protein] → 10-methyl-3-oxo-undecanoyl-ACP + acyl carrier protein + Carbon dioxide | cytosol | 2.3.1.41 | HMPREF0908_RS01020 and HMPREF0908_RS00990 | -
10-methyl-3-oxo-undecanoyl-ACPNADP+ oxidoreductase | 10-methyl-3-oxo-undecanoyl-ACP + proton + Nicotinamide adenine dinucleotide phosphate - reduced ⇌ 10-methyl-3-hydroxy-undecanoyl-ACP + Nicotinamide adenine dinucleotide phosphate | cytosol | 1.1.1.100 | HMPREF0908_RS08270 or HMPREF0908_RS02200 or HMPREF0908_RS01005 | -
3-hydroxyacyl-CoA dehydratase (3-hydroxybutanoyl-CoA) | (S)-3-hydroxybutanoyl-CoA(4-) ⇌ crotonoyl-CoA(4-) + Water | cytosol | 4.2.1.17 | HMPREF0908_RS09880 | -
3-hydroxyacyl-CoA dehydratase (3-hydroxyisobutyryl-CoA) | 2-Methylprop-2-enoyl-CoA + Water → (S)-3-Hydroxyisobutyryl-CoA | cytosol | 4.2.1.17 | HMPREF0908_RS09880 | -
3-hydroxyacyl-CoA dehydratase (3-hydroxyoctanoyl-CoA) | (S)-3-Hydroxyoctanoyl-CoA ⇌ Water + trans-Oct-2-enoyl-CoA | cytosol | 4.2.1.17 | HMPREF0908_RS09880 | -
3-hydroxyacyl-CoA dehydratase (3-hydroxydecanoyl-CoA) | (S)-3-Hydroxydecanoyl-CoA ⇌ trans-Dec-2-enoyl-CoA + Water | cytosol | 4.2.1.17 | HMPREF0908_RS09880 | -
3-hydroxyacyl-CoA dehydratase (3-hydroxydodecanoyl-CoA) | (S)-3-Hydroxydodecanoyl-CoA ⇌ trans-Dodec-2-enoyl-CoA + Water | cytosol | 4.2.1.17 | HMPREF0908_RS09880 | -
3-hydroxyacyl-CoA dehydratase (3-hydroxytetradecanoyl-CoA) | (S)-3-Hydroxytetradecanoyl-CoA ⇌ Water + trans-Tetradec-2-enoyl-CoA | cytosol | 4.2.1.17 | HMPREF0908_RS09880 | -
3-hydroxyacyl-CoA dehydratase (3-hydroxyhexadecanoyl-CoA) | (S)-3-Hydroxyhexadecanoyl-CoA ⇌ Water + trans-Hexadec-2-enoyl-CoA | cytosol | 4.2.1.17 | HMPREF0908_RS09880 | -
2-Methylprop-2-enoyl-CoA (2-Methylbut-2-enoyl-CoA) | 2-methylcrotonoyl-CoA(4-) + Water ⇌ (2S,3S)-3-hydroxy-2-methylbutanoyl-CoA(4-) | cytosol | 4.2.1.17 | HMPREF0908_RS09880 | -
Fatty-Acid- Coenzyme A Ligase (Tetradecanoate) | ATP + Coenzyme A + tetradecanoate (n-C14:0) → AMP + Diphosphate + Tetradecanoyl-CoA (n-C14:0CoA) | cytosol | 6.2.1.3 | - | -
beta-ketoacyl-ACP synthase | Acetyl-ACP + proton + Malonyl-[acyl-carrier protein] → acyl carrier protein + Acetoacetyl-ACP + Carbon dioxide | cytosol | 2.3.1.41 | HMPREF0908_RS00990 and HMPREF0908_RS01020 | -
3-oxoacyl-[acyl-carrier-protein] reductase (n-C4:0) | Acetoacetyl-ACP + proton + Nicotinamide adenine dinucleotide phosphate - reduced ⇌ (3R)-3-Hydroxyacyl-[acyl-carrier protein] + Nicotinamide adenine dinucleotide phosphate | cytosol | 1.1.1.100 | HMPREF0908_RS02200 or HMPREF0908_RS01005 or HMPREF0908_RS08270 | -
Fatty acid biosynthesis (n-C18:0) | Acetoacetyl-ACP + 23 proton + 7 Malonyl-[acyl-carrier protein] + 16 Nicotinamide adenine dinucleotide phosphate - reduced → 7 acyl carrier protein + 7 Carbon dioxide + 8 Water + 16 Nicotinamide adenine dinucleotide phosphate + Octadecanoyl-ACP (n-C18:0ACP) | cytosol | - | - | -

Genes: HMPREF0908_RS08270, HMPREF0908_RS02200, HMPREF0908_RS01005, HMPREF0908_RS01020, HMPREF0908_RS00990, HMPREF0908_RS09880